MapMan bin: Protein modification > phosphorylation > CAMK protein kinase superfamily > PEP carboxylase kinase (PPCK)
Species: Zostera marina
Database: MapMan bin assignment (PLAZA 5.0)
Identifier: 18.4.5.7
Parent bin: Protein modification > phosphorylation > CAMK protein kinase superfamily

Genes assigned to this bin (2):
- Zosma06g28810
- Zosma01g39010
